Organism: Pelomicrobium methylotrophicum. Proteins placed by automatic annotation (unreviewed entries).

Other members. Genes: cobA (FR698_09285, A0A5C7EJY0), cobA (FR698_07290, A0A5C7EL11), cobA (FR698_02880, A0A5C7EW69)

Pathway: siroheme biosynthesis (porphyrin-containing compound metabolism) in Pelomicrobium methylotrophicum.
